MapMan bin: Lipid metabolism > fatty acid biosynthesis > plastidial fatty acid synthase (ptFAS) system > termination of fatty acid chains
Species: Erigeron canadensis
Database: MapMan bin assignment (PLAZA 5.0)
Identifier: 5.1.4.7
Parent bin: Lipid metabolism > fatty acid biosynthesis > plastidial fatty acid synthase (ptFAS) system
Child terms with annotated genes: Lipid metabolism > fatty acid biosynthesis > plastidial fatty acid synthase (ptFAS) system > termination of fatty acid chains > oleoyl-ACP thioesterase (FATA) (3); Lipid metabolism > fatty acid biosynthesis > plastidial fatty acid synthase (ptFAS) system > termination of fatty acid chains > palmitoyl-ACP thioesterase (FATB) (5)

Lipid metabolism > fatty acid biosynthesis > plastidial fatty acid synthase (ptFAS) system > termination of fatty acid chains > oleoyl-ACP thioesterase (FATA) (3):
- ECA248G2343
- ECA247G2460
- ECA236G4093

Lipid metabolism > fatty acid biosynthesis > plastidial fatty acid synthase (ptFAS) system > termination of fatty acid chains > palmitoyl-ACP thioesterase (FATB) (5):
ECA234G0259 ECA234G1911 ECA236G2704 ECA240G1141 ECA246G0587
